Phosphatidylinositol 3-kinase

Organism: Mus musculus

Subunits
Phosphatidylinositol 4,5-bisphosphate 3-kinase catalytic subunit alpha isoform (Pik3ca, UniProt Q0VGQ5), EC 2.7.1.153; 2.7.11.1. Phosphoinositide-3-kinase (PI3K) that phosphorylates PtdIns (Phosphatidylinositol), PtdIns4P (Phosphatidylinositol 4-phosphate) and PtdIns(4,5)P2 (Phosphatidylinositol 4,5-bisphosphate) to generate phosphatidylinositol 3,4,5-trisphosphate (PIP3). PIP3 plays a key role by recruiting PH domain-containing proteins to the membrane, including AKT1 and PDPK1, activating signaling cascades involved in cell growth, survival, proliferation, motility and morphology. Participates in cellular signaling in response to various growth factors. Involved in the activation of AKT1 upon stimulation by receptor tyrosine kinases ligands such as EGF, insulin, IGF1, VEGFA and PDGF. Involved in signaling via insulin-receptor substrate (IRS) proteins. Essential in endothelial cell migration during vascular development through VEGFA signaling, possibly by regulating RhoA activity. Required for lymphatic vasculature development, possibly by binding to RAS and by activation by EGF and FGF2, but not by PDGF. Regulates invadopodia formation through the PDPK1-AKT1 pathway. Participates in cardiomyogenesis in embryonic stem cells through a AKT1 pathway. Participates in vasculogenesis in embryonic stem cells through PDK1 and protein kinase C pathway. Also has serine-protein kinase activity: phosphorylates PIK3R1 (p85alpha regulatory subunit), EIF4EBP1 and HRAS. Plays a role in the positive regulation of phagocytosis and pinocytosis (PubMed:19604150).
Phosphatidylinositol 3-kinase regulatory subunit alpha (Pik3r1, UniProt Q8K3B3). Binds to activated (phosphorylated) protein-Tyr kinases, through its SH2 domain, and acts as an adapter, mediating the association of the p110 catalytic unit to the plasma membrane. Necessary for the insulin-stimulated increase in glucose uptake and glycogen synthesis in insulin-sensitive tissues. Plays an important role in signaling in response to FGFR1, FGFR2, FGFR3, FGFR4, KITLG/SCF, KIT, PDGFRA and PDGFRB. Likewise, plays a role in ITGB2 signaling (By similarity). Modulates the cellular response to ER stress by promoting nuclear translocation of XBP1 isoform 2 in a ER stress- and/or insulin-dependent manner during metabolic overloading in the liver and hence plays a role in glucose tolerance improvement (PubMed:20348926).

Reactions it takes part in
High affinity immunoglobulin epsilon receptor + Tyrosine-protein kinase SYK => GRB2-associated-binding protein 2 + 1-phosphatidylinositol 4,5-bisphosphate phosphodiesterase gamma-1 + Phosphatidylinositol 3-kinase + Lymphocyte cytosolic protein 2 + Guanine nucleotide exchange factor VAV3 + Linker for activation of T-cells family member 1
GRB2-associated-binding protein 2 => Phosphatidylinositol 3-kinase
Phosphatidylinositol 3-kinase => 1-phosphatidylinositol 4,5-bisphosphate phosphodiesterase gamma-1 + [Pyruvate dehydrogenase [lipoamide]] kinase isozyme 1, mitochondrial + Ras-related C3 botulinum toxin substrate 1